Secondary Metabolites: Glyoxylate Cycle (SMP0448125)

Organism: Sutterella parvirubra YIT 11816
Category: Metabolite Pathway / Metabolic
Propagated by homology from SMP0000983

Description
The glyoxylate cycle starts with the interaction of Acetyl-Coa with a water molecule and Oxalacetic acid interact through a Citrate synthase resulting in a release of a coenzyme a and citric acid. The citric acid gets dehydrated through a citrate hydro-lyase resulting in the release of a water molecule and cis-Aconitic acid. The cis-Aconitic acid is then hydrated in an reversible reaction through an aconitate hydratase resulting in an Isocitric acid. The isocitric acid then interacts in a reversible reaction through isocitrate lyase resulting in the release of a succinic acid and a glyoxylic acid. The glyoxylic acid then reacts in a reversible reaction with an acetyl-coa, and a water molecule in a reversible reaction, resulting in a release of a coenzyme A, a hydrogen ion and an L-malic acid. The L-malic acid interacts in a reversible reaction through a NAD driven malate dehydrogenase resulting in the release of NADH, a hydrogen ion and an Oxalacetic acid.

Proteins
Uroporphyrinogen decarboxylase; 1-deoxy-D-xylulose 5-phosphate reductoisomerase; 3-isopropylmalate dehydratase large subunit; Malate dehydrogenase; Uncharacterized protein

Genes in the diagram
hemE, dxr, leuC, mdh, HMPREF9440_00728

Compounds and other labels in the diagram
Acetyl-CoA; cis-Aconitic acid; Citric acid; Coenzyme A; Glyoxylic acid; Hydrogen Ion; Hydroxypropanedioic acid; Isocitric acid; L-Malic acid; Magnesium; Malate ; NAD; NADH; Oxalacetic acid; Succinic acid; trans-Aconitic acid; Water

Reactions among these elements
1. L-Malic acid + NAD => Oxalacetic acid + NADH + Hydrogen Ion; catalysed by malate dehydrogenase, Malate dehydrogenase
2. Oxalacetic acid => Citric acid
3. cis-Aconitic acid => trans-Aconitic acid